FMN biosynthesis in Desulfofustis glycolicus DSM 9705

Class: Cofactor biosynthesis. Proteins placed by automatic annotation (unreviewed entries).

Sub-pathway: FMN from riboflavin (ATP route)
Step 1 of 1: riboflavin kinase (EC 2.7.1.26); FAD synthase (EC 2.7.7.2). Genes: SAMN02745124_02052 (A0A1M5W396)
  riboflavin + ATP = FMN + ADP + H(+) [RHEA:14357]
  FMN + ATP + H(+) = FAD + diphosphate [RHEA:17237]
